# Cell cycle - Caulobacter - Devosia rhodophyticola
KEGG pathway drp04112
Organism: Devosia rhodophyticola (Prokaryotes > Bacteria > Alphaproteobacteria > Devosia)
Genes are placed on KEGG's reference pathway by orthology. The organism may not use every step.
Class: Cellular Processes > Cell growth and death

Interactions and regulation (reference wiring, genes placed by orthology)
Key: -> activation, -| inhibition, => induced expression, =| repressed expression, --- binding, -+- dissociation, ..> indirect effect, -/- lost interaction, ... state change.
PSQ90_02525 [pleC]/PSQ90_02600 [pleC] -> PSQ90_15845 [pleD] (phosphorylation)
PSQ90_02525 [pleC]/PSQ90_02600 [pleC] -| PSQ90_15840 [divK] (dephosphorylation)
PSQ90_02525 [pleC]/PSQ90_02600 [pleC] --- PSQ90_02825 [divJ]
PSQ90_15840 [divK] -| PSQ90_14285 [cckA]
PSQ90_14285 [cckA] -> PSQ90_11660 [chpT] (phosphorylation)
PSQ90_11660 [chpT] -> PSQ90_11670 [ctrA] (phosphorylation)
PSQ90_11660 [chpT] -| PSQ90_11120 [cpdR] (phosphorylation)
PSQ90_11670 [ctrA] => PSQ90_15840 [divK]; PSQ90_13715 [ftsQ]; ftsA; PSQ90_13690 [ftsW]; murG; PSQ90_03435 [ccrM]; PSQ90_04805 [flp]/PSQ90_10240 [flp]; PSQ90_15845 [pleD]
PSQ90_02825 [divJ] -> PSQ90_15840 [divK]; PSQ90_15845 [pleD] (phosphorylation)
dnaA => PSQ90_15165 [dnaB]
lon -| PSQ90_03435 [ccrM]
the complex of PSQ90_15750 [clpP] + clpX -| PSQ90_11670 [ctrA]
the complex of PSQ90_15750 [clpP] + clpX -| PSQ90_11120 [cpdR]

Genes
lon (PSQ90_00195): endopeptidase La [K01338; EC 3.4.21.53]
PSQ90_15750: ATP-dependent Clp protease proteolytic subunit [K01358; EC 3.4.21.92]
dnaA (PSQ90_05630): chromosomal replication initiator protein DnaA [K02313]
PSQ90_15165: replicative DNA helicase [K02314; EC 5.6.2.3]
PSQ90_15845: PleD family two-component system response regulator [K02488; EC 2.7.7.65]
murG (PSQ90_13695): undecaprenyldiphospho-muramoylpentapeptide beta-N-acetylglucosaminyltransferase [K02563; EC 2.4.1.227]
PSQ90_04805: Flp family type IVb pilin [K02651]
PSQ90_10240: Flp family type IVb pilin [K02651]
clpX (PSQ90_15755): ATP-dependent Clp protease ATP-binding subunit ClpX [K03544]
PSQ90_13690: putative peptidoglycan glycosyltransferase FtsW [K03588; EC 2.4.99.28]
PSQ90_13715: FtsQ-type POTRA domain-containing protein [K03589]
ftsA (PSQ90_13720): cell division protein FtsA [K03590]
PSQ90_02525: HAMP domain-containing sensor histidine kinase [K07716; EC 2.7.13.3]
PSQ90_02600: ATP-binding protein [K07716; EC 2.7.13.3]
PSQ90_02825: PAS domain-containing sensor histidine kinase [K11357; EC 2.7.13.3]
PSQ90_15840: response regulator [K11443]
rseP (PSQ90_00010): RIP metalloprotease RseP [K11749; EC 3.4.24.-]
PSQ90_03435: site-specific DNA-methyltransferase [K13581; EC 2.1.1.72]
PSQ90_11670: response regulator transcription factor [K13584]
PSQ90_14285: response regulator [K13587; EC 2.7.13.3]
PSQ90_11660: histidine phosphotransferase family protein [K13588]
PSQ90_11120: response regulator [K13589]
